Glycolysis / Gluconeogenesis in Sphingobacterium daejeonense
Subsystem of 371142.5 (emmamglass/ProbioticsAndWomensHealth), a genome-scale metabolic model of Sphingobacterium daejeonense. It holds 30 reactions and 47 genes.
The model file names no subsystems; reactions are grouped by the subsystem or pathway that their identifiers have in BiGG, VMH, KEGG or MetaCyc, so a group may be only a fragment of its pathway.
Gene identifiers with a prefix, such as psyo:PB01_08975, appear to be sequence matches in KEGG and can belong to other species.

- 3-Phosphoglycerate <-> 2-Phospho-D-glycerate in the cytosol. 2-Phospho-D-glycerate 2,3-phosphomutase (EC 5.4.2.1, 5.4.2.11, 5.4.2.12), encoded by psyo:PB01_08975 or sdj:NCTC13534_02488 or sdj:NCTC13534_02548 or rer:RER_23170.
- 2-Phospho-D-glycerate <-> H2O + Phosphoenolpyruvate in the cytosol. 14-3-2-protein (EC 4.2.1.11), encoded by sdj:NCTC13534_03682.
- Oxaloacetate + GTP <-> CO2 + GDP + Phosphoenolpyruvate in the cytosol. Gtp:Oxaloacetate Carboxy-Lyase (Adding Gtp;Phosphoenolpyruvate-Forming) (EC 4.1.1.32), encoded by tbz:BK011_03200.
- ADP + Phosphoenolpyruvate + H+ <-> ATP + Pyruvate in the cytosol. ATP:pyruvate 2-O-phosphotransferase (EC 2.7.1.40), encoded by sdj:NCTC13534_04816.
- Pyruvate + TPP + H+ -> 2-Hydroxyethyl-ThPP + CO2 in the cytosol. pyruvate dehydrogenase E1 component alpha subunit (EC 1.2.4.1, 2.2.1.6, 4.1.1.1), encoded by smiz:4412673_03391 or sdj:NCTC13534_05580.
- Lipoamide + 2-Hydroxyethyl-ThPP <-> TPP + S-Acetyldihydrolipoamide in the cytosol. 2-(alpha-Hydroxyethyl)thiamine diphosphate:lipoamide (EC 1.2.4.1), encoded by smiz:4412673_03391 or sdj:NCTC13534_05580.
- Acetyl-CoA + Dihydrolipoamide <-> CoA + S-Acetyldihydrolipoamide in the cytosol. DIHYDLIPACETRANS-RXN (EC 2.3.1.12), encoded by smiz:4412673_03390.
- ATP + Oxaloacetate <-> ADP + CO2 + Phosphoenolpyruvate in the cytosol. ATP:oxaloacetate carboxy-lyase (transphosphorylating) (EC 4.1.1.49), encoded by smiz:4412673_01856.
- Glucose-1-phosphate + H2O -> Phosphate + ALPHA-D-GLUCOSE in the cytosol. Alpha-D-Glucose-1-Phosphate Phosphohydrolase (EC 3.1.3.10), encoded by sdj:NCTC13534_03279.
- ATP + ALPHA-D-GLUCOSE <-> ADP + H+ + 6-O-phosphonato-alpha-D-glucopyranose in the cytosol. ATP:alpha-D-glucose 6-phosphotransferase (EC 2.7.1.1, 2.7.1.2), encoded by smiz:4412673_02990 or ccz:CCALI_00205 or sdj:NCTC13534_03467 or myl:C3E77_01360 or nmk:CHR53_26065.
- 6-O-phosphonato-alpha-D-glucopyranose <-> 6-O-phosphonato-beta-D-fructofuranose in the cytosol. RXN-6182 (EC 5.3.1.9), encoded by sdj:NCTC13534_05335.
- H2O + 1,6-di-O-phosphonato-beta-D-fructofuranose <-> Phosphate + 6-O-phosphonato-beta-D-fructofuranose in the cytosol. D-fructose 1,6-diphosphatase (EC 3.1.3.11), encoded by smiz:4412673_01857.
- ATP + 6-O-phosphonato-beta-D-fructofuranose <-> ADP + H+ + 1,6-di-O-phosphonato-beta-D-fructofuranose in the cytosol. 6-phosphofructokinase (EC 2.7.1.11), encoded by sdj:NCTC13534_04104 or sdj:NCTC13534_00210.
- 1,6-di-O-phosphonato-beta-D-fructofuranose <-> Glycerone-phosphate + Glyceraldehyde3-phosphate in the cytosol. 1,6-Diphosphofructose aldolase (EC 4.1.2.13), encoded by smiz:4412673_02479 or smiz:4412673_01875.
- Glyceraldehyde3-phosphate <-> Glycerone-phosphate in the cytosol. Triosephosphate Isomerase (EC 5.3.1.1), encoded by smiz:4412673_02257 or peo:AS203_08950.
- NAD + Phosphate + Glyceraldehyde3-phosphate <-> 1,3-Bisphospho-D-glycerate + NADH + H+ in the cytosol. 3-phosphoglyceraldehyde dehydrogenase (EC 1.2.1.12, 1.2.1.59), encoded by sdj:NCTC13534_04106 or sdj:NCTC13534_02066.
- ATP + 3-Phosphoglycerate <-> ADP + 1,3-Bisphospho-D-glycerate in the cytosol. 3-PGK (EC 2.7.2.3), encoded by sdj:NCTC13534_04312.
- D-Glucose <-> beta-D-Glucose in the cytosol. Aldose 1-epimerase (EC 5.1.3.3), encoded by smiz:4412673_03718 or pdn:HMPREF9137_1999 or smiz:4412673_00625.
- ATP + beta-D-Glucose <-> beta-D-Glucose 6-phosphate + ADP + H+ in the cytosol. Glucokinase (EC 2.7.1.1, 2.7.1.2), encoded by smiz:4412673_02990 or ccz:CCALI_00205 or sdj:NCTC13534_03467 or myl:C3E77_01360 or nmk:CHR53_26065.
- Salicin-6P + H2O <-> Saligenin + beta-D-Glucose 6-phosphate in the cytosol. Salicin 6-phosphate glucohydrolase (EC 3.2.1.86), encoded by pdm:ADU72_0879.
- Arbutin-6P + H2O <-> Quinol + beta-D-Glucose 6-phosphate in the cytosol. Arbutin 6-phosphate glucohydrolase (EC 3.2.1.86), encoded by pdm:ADU72_0879.
- D-glucose-6-phosphate <-> beta-D-Glucose 6-phosphate in the cytosol. Glucose-6-Phosphate Isomerase (EC 5.1.3.15, 5.3.1.9), encoded by sdj:NCTC13534_05335.
- beta-D-Glucose 6-phosphate <-> D-fructose-6-phosphate in the cytosol. Glucose-6-Phosphate Isomerase (EC 5.3.1.9), encoded by sdj:NCTC13534_05335.
- Dihydrolipoamide-E + NAD <-> Enzyme N6-(lipoyl)lysine + NADH + H+ in the cytosol. Enzyme N6-(Dihydrolipoyl)Lysine:Nad+ Oxidoreductase; Dihydrolipoyl Dehydrogenase (EC 1.8.1.4), encoded by smiz:4412673_00640 or efal:FH779_05780 or sdj:NCTC13534_00712 or efal:FH779_05795.
- Oxaloacetate + ITP -> CO2 + Phosphoenolpyruvate + IDP in the cytosol. Itp:Oxaloacetate Carboxy-Lyase (Adding Itp; Phosphoenolpyruvate-Forming) (EC 4.1.1.32), encoded by tbz:BK011_03200.
- Ethanol + NAD <-> NADH + H+ + Acetaldehyde in the cytosol. ALCOHOL-DEHYDROG-RXN (EC 1.1.1.1, 1.1.1.71), encoded by lfu:HR49_11570 or cmr:Cycma_4111 or brl:BZG35_12830 or sca:SCA_2269 or nax:HC341_07515.
- H2O + NAD + Acetaldehyde <-> NADH + Acetate + 2 H+ in the cytosol. Aldehyde Dehydrogenase, Putative (Aldh) (EC 1.2.1.3, 1.2.1.5), encoded by sdj:NCTC13534_04866 or smiz:4412673_00124 or sld:T261_0279.
- ATP + CoA + Acetate -> PPi + AMP + Acetyl-CoA + H+ in the cytosol. Acetyl-Coa Synthetase (EC 6.2.1.1), encoded by sdj:NCTC13534_00607.
- H2O + NADP + Acetaldehyde <-> NADPH + Acetate + 2 H+ in the cytosol. Aldehyde Dehydrogenase, Putative / Antiquitin, Putative (EC 1.2.1.3, 1.2.1.4, 1.2.1.5), encoded by smiz:4412673_03182.
- Glucose-1-phosphate <-> D-glucose-6-phosphate in the cytosol. Phosphoglucomutase (EC 5.4.2.2, 5.4.2.5), encoded by sll:SLITO_v1c08020.